# Phytohormone action > cytokinin > perception and signal transduction

Organism: Elaeis guineensis
Source: MapMan bin assignment (PLAZA 5.0)

Phytohormone action > cytokinin > perception and signal transduction > receptor protein (AHK) (8):
- p5.00_sc00036_p0125
- p5.00_sc00052_p0036
- p5.00_sc00164_p0032
- p5.00_sc00186_p0003
- p5.00_sc00261_p0010
- p5.00_sc00317_p0005
- p5.00_sc00317_p0006
- p5.00_sc00382_p0002

Phytohormone action > cytokinin > perception and signal transduction > signal transducer (AHP) (7):
p5.00_sc00001_p0145, p5.00_sc00212_p0001, p5.00_sc01593_p0001, p5.00_sc00173_p0023, p5.00_sc00135_p0008, p5.00_sc01995_p0001, p5.00_sc00156_p0010

Phytohormone action > cytokinin > perception and signal transduction > signalling pathway activator (CKI1) (2):
- p5.00_sc00003_p0347
- p5.00_sc00351_p0001

Phytohormone action > cytokinin > perception and signal transduction > B-type ARR response activator (11):
- p5.00_sc00001_p0664
- p5.00_sc00004_p0138
- p5.00_sc00004_p0190
- p5.00_sc00019_p0085
- p5.00_sc00044_p0060
- p5.00_sc00058_p0066
- p5.00_sc00070_p0036
- p5.00_sc00130_p0037
- p5.00_sc00269_p0004
- p5.00_sc00420_p0005
- p5.00_sc00495_p0010

Phytohormone action > cytokinin > perception and signal transduction > A-type ARR response negative regulator (3):
- p5.00_sc00034_p0051
- p5.00_sc00060_p0010
- p5.00_sc00192_p0002

Identifier: 11.4.2
Parent bin: Phytohormone action > cytokinin
Child terms with annotated genes: Phytohormone action > cytokinin > perception and signal transduction > receptor protein (AHK) (8); Phytohormone action > cytokinin > perception and signal transduction > signal transducer (AHP) (7); Phytohormone action > cytokinin > perception and signal transduction > signalling pathway activator (CKI1) (2); Phytohormone action > cytokinin > perception and signal transduction > B-type ARR response activator (11); Phytohormone action > cytokinin > perception and signal transduction > A-type ARR response negative regulator (3)
